Organism: Photobacterium malacitanum. Proteins placed by automatic annotation (unreviewed entries).

Sub-pathway: glutathione from L-cysteine and L-glutamate
Step 1 of 2: glutamate--cysteine ligase (EC 6.3.2.2). Genes: gshA (PMAL9190_03824, A0A1Y6MR08)
  L-cysteine + L-glutamate + ATP = gamma-L-glutamyl-L-cysteine + ADP + phosphate + H(+) [RHEA:13285]
Step 2 of 2: glutathione synthase (EC 6.3.2.3). Genes: gshB_1 (PMAL9190_01790, A0A1Y6MFW6), gshB_2 (PMAL9190_02523, A0A1Y6ML95)
  gamma-L-glutamyl-L-cysteine + glycine + ATP = glutathione + ADP + phosphate + H(+) [RHEA:13557]

Pathway: glutathione biosynthesis (sulfur metabolism) in Photobacterium malacitanum.
